EMBL GEMs Nocardiopsis halotolerans DSM 44410: Pyrimidine metabolism
Organism: Nocardiopsis halotolerans DSM 44410
3 reactions and 2 genes.
The model file names no subsystems; reactions are grouped by the subsystem or pathway that their identifiers have in BiGG, VMH, KEGG or MetaCyc, so a group may be only a fragment of its pathway.

1. DCTP deaminase, EC 3.5.4.13
   CTP + H+ + H2O → Ammonium + UTP  (cytosol)
   Genes: WP_017571106.1

2. ITP:cytidine 5'-phosphotransferase, EC 2.7.1.48
   Cytidine + ITP → CMP + H+ + IDP  (cytosol)
   Genes: WP_017568807.1

3. Uridine kinase (ITP:Uridine), EC 2.7.1.48
   ITP + Uridine → H+ + IDP + UMP  (cytosol)
   Genes: WP_017568807.1

Genes: WP_017571106.1, WP_017568807.1